Polypeptide chain elongation in Paenibacillus dendritiformis C454

Class: Protein biosynthesis. Proteins placed by automatic annotation (unreviewed entries).

Other members. Genes: efp (PDENDC454_11190, H3SFD3)
